A KEGG organism pathway
Organism: Helianthus annuus (common sunflower) (Eukaryotes > Plants > Eudicots > Daisy family)
Projected from a reference pathway through KEGG orthologs, so not all of it need apply to this organism.

Reaction sequence 1:
1. D-Mannose => D-Mannose 6-phosphate. ATP + D-Mannose <=> ADP + D-Mannose 6-phosphate (R01326, EC 2.7.1.1). Catalysed by hexokinase: 110865964, 110886544, 110886932, 110893760, 110895490, 110898440, 110908738, 110924102, 110925045, 110935573.
2. D-Mannose 6-phosphate <=> D-Mannose 1-phosphate (R01818, EC 5.4.2.8). Catalysed by phosphomannomutase: 110864768, 110937672.
3. D-Mannose 1-phosphate => GDP-mannose. GTP + D-Mannose 1-phosphate <=> Diphosphate + GDP-mannose (R00885, EC 2.7.7.13). Catalysed by mannose-1-phosphate guanylyltransferase: 110868868, 110877712, 110879258, 110879772, 110886497, 110913000, 110935880.

Reaction sequence 2:
1. GDP-mannose => GDP-4-dehydro-6-deoxy-D-mannose. GDP-mannose <=> GDP-4-dehydro-6-deoxy-D-mannose + H2O (R00888, EC 4.2.1.47). Catalysed by GDPmannose 4,6-dehydratase: 110889491.
2. GDP-4-dehydro-6-deoxy-D-mannose => GDP-L-fucose. GDP-L-fucose + NADP+ <=> GDP-4-dehydro-6-deoxy-D-mannose + NADPH + H+ (R05692, EC 1.1.1.271). Catalysed by GDP-L-fucose synthase: 110864803, 110910521.

Further reactions:
- D-Fructose 6-phosphate <=> D-Mannose 6-phosphate. D-Mannose 6-phosphate <=> D-Fructose 6-phosphate (R00772, EC 5.3.1.8). Catalysed by mannose-6-phosphate isomerase: 110889802, 110895391, 110910896.
- D-Fructose => D-Fructose 6-phosphate. ATP + D-Fructose <=> ADP + D-Fructose 6-phosphate (R00760, EC 2.7.1.1, 2.7.1.4). Catalysed by hexokinase: 110865964, 110886544, 110886932, 110893760, 110895490, 110898440, 110908738, 110924102, 110925045, 110935573; fructokinase: 110869256, 110878574, 110879367, 110890802, 110908920, 110936326.
- D-Fructose 6-phosphate => D-Fructose 1,6-bisphosphate. ATP + D-Fructose 6-phosphate <=> ADP + D-Fructose 1,6-bisphosphate (R00756, EC 2.7.1.11). Catalysed by 6-phosphofructokinase 1: 110864265, 110864940, 110867907, 110872796, 110915118, 110929796, 110936775, 118488063.
- D-Fructose 1,6-bisphosphate => D-Fructose 6-phosphate. D-Fructose 1,6-bisphosphate + H2O <=> D-Fructose 6-phosphate + Orthophosphate (R00762, EC 3.1.3.11). Catalysed by fructose-1,6-bisphosphatase I: 110865321, 110877649, 110883860, 110937926, 110942242, 110943969.
- D-Fructose 6-phosphate <=> D-Fructose 1,6-bisphosphate. Diphosphate + D-Fructose 6-phosphate <=> Orthophosphate + D-Fructose 1,6-bisphosphate (R00764, EC 2.7.1.90). Catalysed by diphosphate-dependent phosphofructokinase: 110865068, 110872301, 110886278, 110907990, 110916150, 110917898, 110925931.
- D-Fructose 1,6-bisphosphate <=> D-Glyceraldehyde 3-phosphate. D-Fructose 1,6-bisphosphate <=> Glycerone phosphate + D-Glyceraldehyde 3-phosphate (R01068, EC 4.1.2.13). Catalysed by fructose-bisphosphate aldolase, class I: 110882734, 110898521, 110899468, 110908353, 110909022, 110912313, 110915139, 110915413, 110923455, 110925553, 118484311.
- D-Glyceraldehyde 3-phosphate <=> Glycerone phosphate (R01015, EC 5.3.1.1). Catalysed by triosephosphate isomerase (TIM): 110865976, 110870878, 110897469, 110908072, 110923331.
- beta-D-Fructose 2,6-bisphosphate => D-Fructose 6-phosphate. beta-D-Fructose 2,6-bisphosphate + H2O <=> D-Fructose 6-phosphate + Orthophosphate (R00763, EC 3.1.3.46). Catalysed by 6-phosphofructo-2-kinase / fructose-2,6-biphosphatase 3: 110869072, 110873257.
- D-Fructose 1-phosphate <=> Glycerone phosphate + D-Glyceraldehyde (R02568, EC 4.1.2.13). Catalysed by fructose-bisphosphate aldolase, class I: 110882734, 110898521, 110899468, 110908353, 110909022, 110912313, 110915139, 110915413, 110923455, 110925553, 118484311.
- beta-D-Fructose 2,6-bisphosphate => beta-D-Fructose 6-phosphate. beta-D-Fructose 2,6-bisphosphate + H2O <=> beta-D-Fructose 6-phosphate + Orthophosphate (R02731, EC 3.1.3.46). Catalysed by 6-phosphofructo-2-kinase / fructose-2,6-biphosphatase 3: 110869072, 110873257.
- 1,4-beta-D-Mannan => D-Mannose. 1,4-beta-D-Mannan + (n-1) H2O <=> n D-Mannose (R01332, EC 3.2.1.78). Catalysed by mannan endo-1,4-beta-mannosidase: 110872230, 110876662, 110876664, 110888977, 110888982, 110889012, 110889083, 110903819, 110908934, 110914526, 110915945, 110926447, 110941996.
- ADP-mannose => D-Mannose 1-phosphate. ADP-mannose + H2O <=> AMP + D-Mannose 1-phosphate (R02677, EC 3.6.1.21). Catalysed by ADP-sugar diphosphatase: 110867672.
- D-Sorbitol <=> D-Fructose. D-Sorbitol + NAD+ <=> D-Fructose + NADH + H+ (R00875, EC 1.1.1.14). Catalysed by L-iditol 2-dehydrogenase: 110869262, 110905079.
- alpha-D-Glucose <=> D-Fructose (R00878, EC 5.3.1.5). Catalysed by xylose isomerase: 110940183.

Compounds on the reference map, across all species:
D-Fructose 6-phosphate; D-Fructose; GDP-mannose; Glycerone phosphate; D-Glyceraldehyde 3-phosphate; D-Mannose; (S)-Lactate; L-Sorbose; alpha-D-Glucose; D-Mannose 6-phosphate; GDP-L-fucose; D-Fructose 1,6-bisphosphate; Mannitol; (S)-Lactaldehyde; Mannan; L-Rhamnose; D-Glyceraldehyde; D-Mannose 1-phosphate; D-Mannitol 1-phosphate; beta-D-Fructose 2,6-bisphosphate; D-Sorbitol; L-Rhamnulose; GDP-D-mannuronate; L-Fucose; D-Fructose 1-phosphate; Sorbitol 6-phosphate; L-Fuculose 1-phosphate; L-Rhamnulose 1-phosphate; GDP-4-dehydro-6-deoxy-D-mannose; Fructan; D-Allose; L-Fuconate; L-Fuculose; (Alginate)n; L-Rhamnonate; L-Rhamnofuranose; 1,4-beta-D-Mannan; Sorbose 1-phosphate; D-Allose 6-phosphate; GDP-6-deoxy-D-talose; L-Fucose 1-phosphate; L-Rhamnono-1,4-lactone; GDP-6-deoxy-D-mannose; beta-D-Fructose 2-phosphate; 2-Dehydro-3-deoxy-L-fuconate; 2-Dehydro-3-deoxy-L-rhamnonate; (beta-D-Mannuronate)n; Oligouronide with 4-deoxy-alpha-L-erythro-hex-4-enopyranuronosyl group; ADP-mannose; 2-(alpha-D-Mannosyl)-3-phosphoglycerate; 2-O-(alpha-D-Mannosyl)-D-glycerate; L-Fucono-1,5-lactone; D-Allulose 6-phosphate; 2,4-Diketo-3-deoxy-L-fuconate; beta-L-Fucopyranose

The pathway described above: Fructose and mannose metabolism - Helianthus annuus (common sunflower)
KEGG pathway han00051
Class: Metabolism > Carbohydrate metabolism

Modules complete in this genome:
- Ascorbate biosynthesis, plants, fructose-6P => ascorbate (M00114)
- GDP-L-Fuc biosynthesis, GDP-Man => GDP-L-Fuc (M01016)
- GDP-Man biosynthesis, Man => GDP-Man (M01015)
- GDP-Man biosynthesis, Fru-6P => GDP-Man (M01000)

Related pathways:
- Glycolysis / Gluconeogenesis; Galactose metabolism; Ascorbate and aldarate metabolism; N-Glycan biosynthesis; Amino sugar and nucleotide sugar metabolism; Pyruvate metabolism
